A KEGG organism pathway
Organism: Cryptomeria japonica (Japanese cedar) (Eukaryotes > Plants > other Seed plants > Cypress family)
Genes are placed on KEGG's reference pathway by orthology. The organism may not use every step.

Interactions and regulation (reference wiring, genes placed by orthology):
  4-Aminobutanoate is linked to 131029029 [SLC32A] (relation type not given).
  Glycine is linked to 131029029 [SLC32A] (relation type not given).

Genes:
  131035143: guanine nucleotide-binding protein G(I)/G(S)/G(T) subunit beta-1 [K04536]
  131029029: amino acid transporter AVT1I [K15015]

This pathway is Neuroactive ligand signaling - Cryptomeria japonica (Japanese cedar).
KEGG pathway cjf04082
Class: Environmental Information Processing > Signaling molecules and interaction

Neuroactive ligand signaling is a process where receptors and ligands on the cell membrane initiate intracellular signaling pathways. It plays a crucial role in the development of various brain disorders.
